Organism: Candidatus Liberibacter solanacearum. Proteins placed by automatic annotation (unreviewed entries).

Sub-pathway: lipid IV(A) from (3R)-3-hydroxytetradecanoyl-[acyl-carrier-protein] and UDP-N-acetyl-alpha-D-glucosamine
Step 2 of 6: UDP-3-O-acyl-N-acetylglucosamine deacetylase (EC 3.5.1.108). Genes: lpxC (DJ66_0398, A0A0F4VJP9)
  a UDP-3-O-[(3R)-3-hydroxyacyl]-N-acetyl-alpha-D-glucosamine + H2O = a UDP-3-O-[(3R)-3-hydroxyacyl]-alpha-D-glucosamine + acetate [RHEA:67816]
Step 6 of 6: tetraacyldisaccharide 4'-kinase (EC 2.7.1.130). Genes: lpxK (DJ66_1064, A0A095A1C8)
  a lipid A disaccharide + ATP = a lipid IVA + ADP + H(+) [RHEA:67840]

Pathway: lipid IV(A) biosynthesis (glycolipid biosynthesis) in Candidatus Liberibacter solanacearum.
